AGORA2 Neisseria mucosa C102: Inositol phosphate metabolism
Organism: Neisseria mucosa C102
6 reactions and 9 genes.
Reactions are grouped by the subsystem they have in other AGORA2 strains.

- ATP + 1D-myo-inositol 1,4,5-trisphosphate(6-) => ADP + proton + 1D-myo-inositol 1,3,4,5-tetrakisphosphate(8-) in the cytoplasm. Inositol-1, 4, 5-Trisphosphate 3-Kinase, encoded by WP_036493566.1 or HMPREF0604_RS01560.
- Water + 1D-myo-inositol 1-phosphate(2-) => myo-inositol + hydrogenphosphate in the cytoplasm. Myo-Inositol 1-Phosphatase (EC 3.1.3.25), encoded by HMPREF0604_RS07030 or HMPREF0604_RS01420.
- Water + 1D-myo-inositol 3-phosphate(2-) => myo-inositol + hydrogenphosphate in the cytoplasm. Myo-Inositol 3-Phosphatase (EC 3.1.3.25), encoded by HMPREF0604_RS07030 or HMPREF0604_RS01420.
- Water + 1D-myo-inositol 4-phosphate(2-) => myo-inositol + hydrogenphosphate in the cytoplasm. Myo-Inositol 4-Phosphatase (EC 3.1.3.25), encoded by HMPREF0604_RS01420 or HMPREF0604_RS07030.
- Water + myo-inositol hexakisphosphate(12-) <=> myo-inositol 1,3,4,5,6-pentakisphosphate(10-) + hydrogenphosphate in the cytoplasm. myo-Inositol-hexakisphosphate 6-phosphohydrolase, encoded by HMPREF0604_RS07495 or WP_003682575.1 or HMPREF0604_RS04405 or WP_003747163.1.
- ATP + 1-phosphatidyl-1D-myo-inositol 4-phosphate(3-) <=> ADP + proton + phosphatidylinositol 4,5-bisphosphate in the cytoplasm. ATP:1-phosphatidyl-1D-myo-inositol-4-phosphate 5-phosphotransferase, encoded by WP_036494019.1.

Genes: WP_036493566.1, HMPREF0604_RS01560, HMPREF0604_RS07030, HMPREF0604_RS01420, HMPREF0604_RS07495, WP_003682575.1, HMPREF0604_RS04405, WP_003747163.1, WP_036494019.1